Pathway: Tyrosine metabolism - Xanthomonas fragariae
KEGG pathway xfr00350
Organism: Xanthomonas fragariae (Prokaryotes > Bacteria > other Gammaproteobacteria > Xanthomonas)
Derived from the reference map by orthology, which does not show that the pathway is active here.
Class: Metabolism > Amino acid metabolism

Tyrosine degradation, tyrosine => homogentisate (module M00044, complete in this genome)
(1) L-Tyrosine <=> 3-(4-Hydroxyphenyl)pyruvate. L-Tyrosine + 2-Oxoglutarate <=> 3-(4-Hydroxyphenyl)pyruvate + L-Glutamate (R00734, EC 2.6.1.57, 2.6.1.9). Catalysed by histidinol-phosphate aminotransferase: BER92_09210; aromatic-amino-acid transaminase: BER92_01975.
(2) 3-(4-Hydroxyphenyl)pyruvate => Homogentisate. 3-(4-Hydroxyphenyl)pyruvate + Oxygen <=> Homogentisate + CO2 (R02521, EC 1.13.11.27). Catalysed by 4-hydroxyphenylpyruvate dioxygenase: BER92_00565.
(3) Homogentisate => 4-Maleylacetoacetate. Homogentisate + Oxygen <=> 4-Maleylacetoacetate (R02519, EC 1.13.11.5). Catalysed by homogentisate 1,2-dioxygenase: BER92_00570.
(4) 4-Maleylacetoacetate <=> 4-Fumarylacetoacetate (R03181, EC 5.2.1.2). Catalysed by maleylacetoacetate isomerase: BER92_15730.
(5) 4-Fumarylacetoacetate => Acetoacetate + Fumarate. Acetoacetate + Fumarate <=> 4-Fumarylacetoacetate + H2O (R01364, EC 3.7.1.2). Catalysed by fumarylacetoacetate (FAA) hydrolase: BER92_15735.

Further reactions
3-Fumarylpyruvate => Pyruvate + Fumarate. 3-Fumarylpyruvate + H2O <=> Fumarate + Pyruvate (R01085, EC 3.7.1.20). Catalysed by fumarylpyruvate hydrolase: BER92_05345.
2,4-Dihydroxyhept-2-enedioate => Succinate semialdehyde. Succinate semialdehyde + Pyruvate <=> 2,4-Dihydroxyhept-2-enedioate (R01647, EC 4.1.2.52). Catalysed by 4-hydroxy-2-oxoheptanedioate aldolase: BER92_15115.
Succinate semialdehyde => Succinate. Succinate semialdehyde + NAD+ + H2O <=> Succinate + NADH + H+ (R00713, EC 1.2.1.16). Catalysed by succinate-semialdehyde dehydrogenase / glutarate-semialdehyde dehydrogenase: BER92_07560.
Succinate semialdehyde => Succinate. Succinate semialdehyde + NADP+ + H2O <=> Succinate + NADPH + H+ (R00714, EC 1.2.1.16, 1.2.1.79). Catalysed by succinate-semialdehyde dehydrogenase / glutarate-semialdehyde dehydrogenase: BER92_07560.
3,4-Dihydroxyphenylethyleneglycol <=> 3,4-Dihydroxymandelaldehyde. 3,4-Dihydroxyphenylethyleneglycol + NAD+ <=> 3,4-Dihydroxymandelaldehyde + NADH + H+ (R04880, EC 1.1.1.1). Catalysed by alcohol dehydrogenase: BER92_02455; S-(hydroxymethyl)glutathione dehydrogenase / alcohol dehydrogenase: BER92_02985.

Modules complete in this genome
Tyrosine degradation, tyrosine => homogentisate (M00044)
